Organism: Setaria italica
Source: MapMan bin assignment (PLAZA 5.0)

Genes assigned to this bin (1):
- Seita.7G226300

MapMan bin: Protein modification > methylation > protein-S-isoprenylcysteine O-carboxy-methyltransferase
Identifier: 18.10.4
Parent bin: Protein modification > methylation
